FMN biosynthesis in Psychrobacter immobilis

Class: Cofactor biosynthesis. Proteins placed by automatic annotation (unreviewed entries).

Sub-pathway: FMN from riboflavin (ATP route)
Step 1 of 1: riboflavin kinase (EC 2.7.1.26); FAD synthase (EC 2.7.7.2). Genes: C8D84_11136 (A0A2V2A0Z4)
  riboflavin + ATP = FMN + ADP + H(+) [RHEA:14357]
  FMN + ATP + H(+) = FAD + diphosphate [RHEA:17237]
